Selenocompound metabolism - Sphaerodactylus townsendi (Townsend's least gecko)
KEGG pathway stow00450
Organism: Sphaerodactylus townsendi (Townsend's least gecko) (Eukaryotes > Animals > Reptiles > Squamata)
Projected from a reference pathway through KEGG orthologs, so not all of it need apply to this organism.
Class: Metabolism > Metabolism of other amino acids

Reactions:
L-Selenocysteine => L-Alanine + Hydrogen selenide. L-Selenocysteine + Reduced acceptor <=> Hydrogen selenide + L-Alanine + Acceptor (R03599, EC 4.4.1.16). Catalysed by selenocysteine lyase: SCLY (125437538).
Hydrogen selenide => Selenophosphoric acid. ATP + Hydrogen selenide + H2O <=> AMP + Selenophosphoric acid + Orthophosphate (R03595, EC 2.7.9.3). Catalysed by selenide, water dikinase: 125428497, SEPHS1 (125435143).
O-Phosphoseryl-tRNA(Sec) + Selenophosphoric acid => L-Selenocysteinyl-tRNA(Sec). O-Phosphoseryl-tRNA(Sec) + Selenophosphoric acid + H2O <=> L-Selenocysteinyl-tRNA(Sec) + 2 Orthophosphate (R08224, EC 2.9.1.2). Catalysed by O-phospho-L-seryl-tRNASec:L-selenocysteinyl-tRNA synthase: SEPSECS (125440225).
Selenate => Adenylyl selenate. ATP + Selenate <=> Diphosphate + Adenylyl selenate (R04929, EC 2.7.7.4). Catalysed by 3'-phosphoadenosine 5'-phosphosulfate synthase: PAPSS2 (125438602), PAPSS1 (125439831).
Se-Methyl-L-selenocysteine => Methaneselenol. Se-Methyl-L-selenocysteine + H2O <=> Pyruvate + Ammonia + Methaneselenol (R09366, EC 4.4.1.1, 4.4.1.13). Catalysed by kynurenine---oxoglutarate transaminase / cysteine-S-conjugate beta-lyase / glutamine---phenylpyruvate transaminase: KYAT3 (125432764), 125433107; cystathionine gamma-lyase: CTH (125432506).
Se-Methyl-L-selenocysteine => Methylselenopyruvate. Se-Methyl-L-selenocysteine + 4-Methylthio-2-oxobutanoic acid <=> Methylselenopyruvate + L-Methionine (R09373, EC 2.6.1.-). Catalysed by kynurenine---oxoglutarate transaminase / cysteine-S-conjugate beta-lyase / glutamine---phenylpyruvate transaminase: KYAT3, 125433107.
L-Selenocystathionine => Selenohomocysteine. L-Selenocystathionine + H2O <=> Selenohomocysteine + Ammonia + Pyruvate (R04941, EC 4.4.1.13). Catalysed by kynurenine---oxoglutarate transaminase / cysteine-S-conjugate beta-lyase / glutamine---phenylpyruvate transaminase: KYAT3, 125433107.
Selenohomocysteine => L-Selenomethionine. Selenohomocysteine + 5-Methyltetrahydropteroyltri-L-glutamate <=> L-Selenomethionine + Tetrahydropteroyltri-L-glutamate (R09365, EC 2.1.1.13). Catalysed by 5-methyltetrahydrofolate--homocysteine methyltransferase: MTR (125426864).
L-Selenomethionine => Methaneselenol. L-Selenomethionine + H2O <=> Methaneselenol + Ammonia + 2-Oxobutanoate (R04770, EC 4.4.1.1). Catalysed by cystathionine gamma-lyase: CTH.
L-Selenomethionine => Selenomethionyl-tRNA(Met). ATP + L-Selenomethionine + tRNA(Met) <=> AMP + Diphosphate + Selenomethionyl-tRNA(Met) (R04773, EC 6.1.1.10). Catalysed by methionyl-tRNA synthetase: MARS2 (125442397).
Selenite => Hydrogen selenide. Hydrogen selenide + 3 NADP+ + 3 H2O <=> Selenite + 3 NADPH + 5 H+ (R03596, EC 1.8.1.9). Catalysed by thioredoxin reductase (NADPH): TXNRD3 (125428225), TXNRD1 (125435668), TXNRD2 (125442531).
L-Seryl-tRNA(Sec) => O-Phosphoseryl-tRNA(Sec). L-Seryl-tRNA(Sec) + ATP <=> O-Phosphoseryl-tRNA(Sec) + ADP (R08223, EC 2.7.1.164). Catalysed by O-phosphoseryl-tRNA(Sec) kinase: PSTK (125438195).
Methylselenic acid => Methaneselenol. 2 NADPH + 2 H+ + Methylselenic acid <=> 2 NADP+ + 2 H2O + Methaneselenol (R09372, EC 1.8.1.9). Catalysed by thioredoxin reductase (NADPH): TXNRD3, TXNRD1, TXNRD2.
